One subsystem of EMBL GEMs Arhodomonas aquaeolei DSM 8974, a genome-scale metabolic model of Arhodomonas aquaeolei DSM 8974: 4 reactions and 7 genes.
The model file names no subsystems; reactions are grouped by the subsystem or pathway that their identifiers have in BiGG, VMH, KEGG or MetaCyc, so a group may be only a fragment of its pathway.

1. Methylglyoxal synthase, EC 4.2.3.3
   Dihydroxyacetone phosphate → Methylglyoxal + Phosphate  (cytosol)
   Genes: WP_018719481.1 (can also be spontaneous)

2. Aldose reductase (methylglyoxal), EC 1.1.1.-
   H+ + Methylglyoxal + NADPH → Acetol + NADP+  (cytosol)
   Genes: WP_018716361.1 or WP_018717758.1 or WP_018719110.1

3. Lactoylglutathione lyase, EC 4.4.1.5
   Reduced glutathione + Methylglyoxal → (R)-S-Lactoylglutathione  (cytosol)
   Genes: WP_018718143.1

4. Hydroxyacylglutathione hydrolase, EC 3.1.2.6
   H2O + (R)-S-Lactoylglutathione → Reduced glutathione + H+ + D-Lactate  (cytosol)
   Genes: WP_018718437.1 or WP_018718988.1

Genes: WP_018716361.1, WP_018717758.1, WP_018719110.1, WP_018718437.1, WP_018718988.1, WP_018718143.1, WP_018719481.1

Subsystem: Methylglyoxal Metabolism